Pathway: Vitamin B6 metabolism - Arthrobacter sp. PAMC25564
KEGG pathway artp00750
Organism: Arthrobacter sp. PAMC25564 (Prokaryotes > Bacteria > Actinomycetota > Arthrobacter)
Genes are placed on KEGG's reference pathway by orthology. The organism may not use every step.
Class: Metabolism > Metabolism of cofactors and vitamins

Reactions:
- 2-Oxo-3-hydroxy-4-phosphobutanoate <=> O-Phospho-4-hydroxy-L-threonine. O-Phospho-4-hydroxy-L-threonine + 2-Oxoglutarate <=> 2-Oxo-3-hydroxy-4-phosphobutanoate + L-Glutamate (R05085, EC 2.6.1.52). Catalysed by phosphoserine aminotransferase: E5206_18810.
- D-Ribose 5-phosphate + D-Glyceraldehyde 3-phosphate + L-Glutamine => Pyridoxal phosphate. D-Ribose 5-phosphate + D-Glyceraldehyde 3-phosphate + L-Glutamine <=> Pyridoxal phosphate + L-Glutamate + 3 H2O + Orthophosphate (R10089, EC 4.3.3.6). Catalysed by pyridoxal 5'-phosphate synthase pdxS subunit: pdxS (E5206_09915), pdxS (E5206_11665); pyridoxal 5'-phosphate synthase pdxT subunit: pdxT (E5206_11690).
- O-Phospho-4-hydroxy-L-threonine => 4-Hydroxy-L-threonine. O-Phospho-4-hydroxy-L-threonine + H2O <=> 4-Hydroxy-L-threonine + Orthophosphate (R05086, EC 4.2.3.1). Catalysed by threonine synthase: E5206_08805.

Compounds on the reference map, across all species:
Pyridoxal phosphate; L-Glutamine; D-Ribose 5-phosphate; D-Glyceraldehyde 3-phosphate; Succinate semialdehyde; Pyridoxal; Glycolaldehyde; D-Erythrose 4-phosphate; Pyridoxine; Pyridoxamine; Pyridoxine phosphate; Pyridoxamine phosphate; 4-Pyridoxate; 4-Pyridoxolactone; 2-(Acetamidomethylene)succinate; 3-Hydroxy-2-methylpyridine-5-carboxylate; 4-Phospho-D-erythronate; 2-(Hydroxymethyl)-4-oxobutanoate; 3-Hydroxy-2-methylpyridine-4,5-dicarboxylate; 2-(Hydroxymethyl)-3-(acetamidomethylene)succinate; 3-Hydroxy-4-hydroxymethyl-2-methylpyridine-5-carboxylate; 2-Methyl-3-hydroxy-5-formylpyridine-4-carboxylate; Isopyridoxal; 5-Pyridoxolactone; 2-Oxo-3-hydroxy-4-phosphobutanoate; O-Phospho-4-hydroxy-L-threonine; 4-Hydroxy-L-threonine; 2-Amino-3-oxo-4-phosphonooxybutyrate; 3-Amino-2-oxopropyl phosphate

Modules complete in this genome:
- Pyridoxal phosphate biosynthesis, R5P + glyceraldehyde-3P + glutamine => pyridoxal-P (M00916)

Related pathways:
- Glycolysis / Gluconeogenesis; Pentose phosphate pathway; Glyoxylate and dicarboxylate metabolism; Butanoate metabolism; Thiamine metabolism
